A KEGG organism pathway
Organism: Brachyspira murdochii (Prokaryotes > Bacteria > Spirochaetota > Brachyspira)
Projected from a reference pathway through KEGG orthologs, so not all of it need apply to this organism.

Reactions:
- D-Glucose 1-phosphate => dTDP-glucose. dTTP + D-Glucose 1-phosphate <=> Diphosphate + dTDP-glucose (R02328, EC 2.7.7.24). Catalysed by glucose-1-phosphate thymidylyltransferase: Bmur_2033.
- dTDP-glucose => dTDP-4-oxo-6-deoxy-D-glucose. dTDP-glucose <=> dTDP-4-oxo-6-deoxy-D-glucose + H2O (R06513, EC 4.2.1.46). Catalysed by dTDP-glucose 4,6-dehydratase: Bmur_0274.

Name of this pathway: Acarbose and validamycin biosynthesis - Brachyspira murdochii
KEGG pathway brm00525
Class: Metabolism > Biosynthesis of other secondary metabolites
